Cholesterol biosynthesis I

Organism: Theobroma cacao
Source: Plant Reactome R-TCA-1119559; GO: obsolete cholesterol biosynthetic process via lathosterol (GO:0033490)

Inferred computationally, by protein orthology, from the curated rice pathway; names of forms and residue numbers follow that pathway's proteins.

Parent pathway: Fatty acid and lipid metabolism

Steps, following the curated links (steps without a link are placed after those that make their inputs):

Step 1. 4,4-dimethyl-5alpha-cholesta-8,24-dien-3-beta-ol+NAD(P)H+O2->4alpha-hydroxymethyl-4beta-methyl-5alpha-cholesta-8,24-dien-3beta-ol+NAD(P)++H2O
Reaction: 4,4-dimethyl-5alpha-cholesta-8,24-dien-3-beta-ol + NAD(P)H + O2 → 4alpha-hydroxymethyl-4beta-methyl-5alpha-cholesta-8,24-dien-3beta-ol + NAD(P)+ + H2O
Compartment: cytosol
Where:
  NAD(P)H = any of NADH, NADPH
  NAD(P)+ = any of NAD+, NADP+
Followed by: step 2

Step 2. 4alpha-hydroxymethyl-4beta-methyl-5alpha-cholesta-8,24-dien-3beta-ol+NAD(P)H+O2->4alpha-formyl-4beta-methyl-5alpha-cholesta-8,24-dien-3beta-ol+NAD(P)++H2O
Reaction: 4alpha-hydroxymethyl-4beta-methyl-5alpha-cholesta-8,24-dien-3beta-ol + O2 + NAD(P)H → 4alpha-formyl-4beta-methyl-5alpha-cholesta-8,24-dien-3beta-ol + NAD(P)+ + 2 H2O
Compartment: cytosol
Followed by: step 3

Step 3. 4alpha-formyl-4beta-methyl-5alpha-cholesta-8,24-dien-3beta-ol+NAD(P)H+O2->4alpha-carboxy-4beta-methyl-5alpha-cholesta-8,24-dien-3beta-ol+NAD(P)++H2O
Reaction: 4alpha-formyl-4beta-methyl-5alpha-cholesta-8,24-dien-3beta-ol + NAD(P)H + O2 → 4alpha-carboxy-4beta-methyl-5alpha-cholesta-8,24-dien-3beta-ol + NAD(P)+ + H2O
Compartment: cytosol
Catalyst: TCM_041759, C-4 methylsterol oxidase activity (EC 1.14.18.9)

Step 4. 4-alpha-methyl zymosterol+NAD(P)H+O2->4alpha-hydroxymethyl-5alpha-cholesta-8,24-dien-3beta-ol+NAD(P)++H2O
Reaction: 4-alpha-methyl zymosterol + NAD(P)H + O2 → 4alpha-hydroxymethyl-5alpha-cholesta-8,24-dien-3beta-ol + NAD(P)+ + H2O
Compartment: cytosol
Followed by: step 5

Step 5. 4alpha-hydroxymethyl-5alpha-cholesta-8,24-dien-3beta-ol+NAD(P)H+O2->4alpha-formyl-5alpha-cholesta-8,24-dien-3beta-ol+NAD(P)++H2O
Reaction: 4alpha-hydroxymethyl-5alpha-cholesta-8,24-dien-3beta-ol + NAD(P)H + O2 → 4alpha-formyl-5alpha-cholesta-8,24-dien-3beta-ol + NAD(P)+ + 2 H2O
Compartment: cytosol
Followed by: step 6

Step 6. 4alpha-formyl-5alpha-cholesta-8,24-dien-3beta-ol+NAD(P)H+O2->4alpha-carboxy-5alpha-cholesta-8,24-dien-3beta-ol+NAD(P)++H2O
Reaction: 4alpha-formyl-5alpha-cholesta-8,24-dien-3beta-ol + NAD(P)H + O2 → 4alpha-carboxy-5alpha-cholesta-8,24-dien-3beta-ol + NAD(P)+ + H2O
Compartment: cytosol

Step 7. Farnesyl-diphosphate farnesyltransferase
Reaction: FAPP → PPi + PSQPP
Compartment: cytosol
Catalyst: TCM_006798, obsolete farnesyl-diphosphate farnesyltransferase activity (EC 2.5.1.21)
Where:
  FAPP = 2-trans,6-trans-farnesyl diphosphate(3-)
  PSQPP = presqualene diphosphate
Followed by: step 8

Step 8. presqualene diphosphate+NAD(P)H->squalene+NAD(P)++diphosphate
Reaction: PSQPP + NAD(P)H → SQNE + NAD(P)+ + PPi
Compartment: cytosol
Catalyst: TCM_006798, obsolete farnesyl-diphosphate farnesyltransferase activity (EC 2.5.1.21)
Where:
  SQNE = squalene

Step 9. zymosterol->5alpha-cholesta-7,24-dien-3beta-ol
Reaction: ZSOL → 5alpha-cholesta-7,24-dien-3beta-ol
Compartment: cytosol
Catalyst: TCM_003533, cholestenol delta-isomerase activity (EC 5.3.3.5)
Where:
  ZSOL = zymosterol

Members (3): TCM_003533, TCM_006798, TCM_041759